Ribosome 30S subunit in Lonsdalea britannica 477

Genome GCF_003515985.1 (Gammaproteobacteria); 21 of 21 orthologous groups present.

- RpsA, Ribosomal protein S1 (COG0539): CKQ53_RS15335 (WP_099045370.1, 557 aa)
- RpsB, Ribosomal protein S2 (COG0052): CKQ53_RS09250 (WP_026738759.1, 241 aa)
- RpsC, Ribosomal protein S3 (COG0092): CKQ53_RS03540 (WP_026741344.1, 233 aa)
- RpsD, Ribosomal protein S4 or related protein (COG0522): CKQ53_RS03450 (WP_026744173.1, 206 aa)
- RpsE, Ribosomal protein S5 (COG0098): CKQ53_RS03485 (WP_026741354.1, 166 aa)
- RpsF, Ribosomal protein S6 (COG0360): CKQ53_RS02040 (WP_085651128.1, 130 aa)
- RpsG, Ribosomal protein S7 (COG0049): CKQ53_RS03600 (WP_009111198.1, 156 aa)
- RpsH, Ribosomal protein S8 (COG0096): CKQ53_RS03500 (WP_026741351.1, 130 aa)
- RpsI, Ribosomal protein S9 (COG0103): CKQ53_RS06750 (WP_026740710.1, 130 aa)
- RpsJ, Ribosomal protein S10 (COG0051): CKQ53_RS03575 (WP_001181005.1, 103 aa)
- RpsK, Ribosomal protein S11 (COG0100): CKQ53_RS03455 (WP_002438687.1, 129 aa)
- RpsL, Ribosomal protein S12 (COG0048): CKQ53_RS03605 (WP_012768095.1, 124 aa)
- RpsM, Ribosomal protein S13 (COG0099): CKQ53_RS03460 (WP_026741357.1, 118 aa)
- RpsN, Ribosomal protein S14 (COG0199): CKQ53_RS03505 (WP_026741350.1, 101 aa)
- RpsO, Ribosomal protein S15P/S13E (COG0184): CKQ53_RS08015 (WP_026739644.1, 89 aa)
- RpsP, Ribosomal protein S16 (COG0228): CKQ53_RS01095 (WP_026739736.1, 82 aa)
- RpsQ, Ribosomal protein S17 (COG0186): CKQ53_RS03525 (WP_012768107.1, 84 aa)
- RpsR, Ribosomal protein S18 (COG0238): CKQ53_RS02030 (WP_000135199.1, 75 aa)
- RpsS, Ribosomal protein S19 (COG0185): CKQ53_RS03550 (WP_021013347.1, 92 aa)
- RpsT, Ribosomal protein S20 (COG0268): CKQ53_RS02760 (WP_026739060.1, 87 aa)
- RpsU, Ribosomal protein S21 (COG0828): CKQ53_RS07880 (WP_001144069.1, 71 aa)
